Organism: Homo sapiens
Evidence: text mining, prediction, high-throughput screens or automatic expansion of pathway diagrams; not curated as such by hand

Text-mined or predicted regulation:
- CTCF (Transcriptional repressor CTCF) regulates transcription of [this gene product] [PAZAR, DoRothEA confidence D; PMID 21795385]
- Transcription factors without a cited paper, each regulates transcription of [this gene product]: BRCA1, CEBPB, EP300, JUND, MAX, MYC, RAD21, SMC3 [ENCODE-distal]; CBX2 [ReMap, DoRothEA confidence D]; FOS, FOXA1, GATA3, ZNF263 [PAZAR, DoRothEA confidence D]

Target: TNFRSF9
Identifier: Q07011
Protein name: Tumor necrosis factor receptor superfamily member 9